Organism: Novosphingobium lindaniclasticum LE124. Proteins placed by automatic annotation (unreviewed entries).

Sub-pathway: malonyl-CoA from acetyl-CoA
Step 1 of 1: biotin carboxylase (EC 6.3.4.14). Genes: L284_10750 (T0IVN3)
  N(6)-biotinyl-L-lysyl-[protein] + hydrogencarbonate + ATP = N(6)-carboxybiotinyl-L-lysyl-[protein] + ADP + phosphate + H(+) [RHEA:13501]
Step 1 of 1: acetyl-CoA carboxytransferase (EC 2.1.3.15). Genes: accD (L284_10760, T0HS49), accA (L284_10745, T0J1S9)
  N(6)-carboxybiotinyl-L-lysyl-[protein] + acetyl-CoA = N(6)-biotinyl-L-lysyl-[protein] + malonyl-CoA [RHEA:54728]

Pathway: malonyl-CoA biosynthesis (lipid metabolism) in Novosphingobium lindaniclasticum LE124.
